CDP-diacylglycerol biosynthesis in Pararhodospirillum photometricum DSM 122

Class: Phospholipid metabolism. Proteins placed by automatic annotation (unreviewed entries).

Sub-pathway: CDP-diacylglycerol from sn-glycerol 3-phosphate
Step 3 of 3: phosphatidate cytidylyltransferase (EC 2.7.7.41). Genes: RSPPHO_00150 (H6SM93)
  a 1,2-diacyl-sn-glycero-3-phosphate + CTP + H(+) = a CDP-1,2-diacyl-sn-glycerol + diphosphate [RHEA:16229]
